KBase model GCF_000009705.1: Lysine biosynthesis
Organism: Nostoc sp. PCC 7120 = FACHB-418
8 reactions and 7 genes.
The model file names no subsystems; reactions are grouped by the subsystem or pathway that their identifiers have in BiGG, VMH, KEGG or MetaCyc, so a group may be only a fragment of its pathway.

reaction | equation | compartment | EC | gene rule | PMID
LL-2,6-Diaminoheptanedioate 2-epimerase | LL-2,6-Diaminopimelate ⇌ meso-2,6-Diaminopimelate | cytosol | 5.1.1.7 | PCC7120DELTA_RS12045 and PCC7120DELTA_RS25815 | -
UDP-N-acetylmuramoyl-L-alanyl-D-glutamate:(L)-meso-2,6-diaminoheptanedioate gamma-ligase (ADP-forming) | ATP + meso-2,6-Diaminopimelate + UDP-N-acetylmuramoyl-L-alanyl-D-glutamate → ADP + Phosphate + H+ + UDP-N-acetylmuramoyl-L-alanyl-D-gamma-glutamyl-meso-2-6-diaminopimelate | cytosol | 6.3.2.13 | PCC7120DELTA_RS10120 | -
UDP-N-acetylmuramoyl-L-alanyl-D-glutamyl-meso-2,6-diaminoheptanedioate:D-alanyl-D-alanine ligase(ADP-forming) | ATP + Ala-Ala + UDP-N-acetylmuramoyl-L-alanyl-D-gamma-glutamyl-meso-2-6-diaminopimelate → ADP + Phosphate + H+ + UDP-N-acetylmuramoyl-L-alanyl-D-glutamyl-6-carboxy-L-lysyl-D-alanyl- D-alanine | cytosol | 6.3.2.10, 6.3.2.15 | - | -
meso-2,6-diaminoheptanedioate carboxy-lyase (L-lysine-forming) | H+ + meso-2,6-Diaminopimelate → CO2 + L-Lysine | cytosol | 4.1.1.20 | PCC7120DELTA_RS16745 | -
rxn03012 | L-2-Amino-6-oxopimelate → H2O + H+ + tetrahydrodipicolinate | cytosol | 3.5.99.- | - | -
LL-2,6-diaminoheptanedioate:2-oxoglutarate aminotransferase | 2-Oxoglutarate + LL-2,6-Diaminopimelate ⇌ H2O + L-Glutamate + H+ + tetrahydrodipicolinate | cytosol | 2.6.1.83 | PCC7120DELTA_RS27070 | -
acetyl-CoA:2-oxoglutarate C-acetyltransferase (thioester-hydrolysing, carboxymethyl forming) | H2O + Acetyl-CoA + 2-Oxoglutarate → CoA + H+ + Homocitrate | cytosol | 2.3.3.14, 4.1.3.21 | PCC7120DELTA_RS08860 and PCC7120DELTA_RS16605 | -
2,3,4,5-Tetrahydrodipicolinate:NADP+ oxidoreductase | NADPH + H+ + Dihydrodipicolinate → NADP + tetrahydrodipicolinate | cytosol | 1.3.1.26 | - | -